# Seita.3G148300 targets

Organism: Setaria italica
Source: PlantRegMap
Method: promoter motif matches that lie in conserved elements or pass the FunTFBS conservation filter

Targets with a functional binding site (FunTFBS) (43):
Seita.4G118900, Seita.3G236400, Seita.1G299300, Seita.1G356700, Seita.5G430200, Seita.6G195600, Seita.6G116600, Seita.5G307400, Seita.5G075500, Seita.1G126200, Seita.5G181200, Seita.9G283500, Seita.9G558700, Seita.8G226000, Seita.7G048600, Seita.9G218400, Seita.2G242600, Seita.9G400600, Seita.7G246600, Seita.8G054200, Seita.1G301300, Seita.9G356500, Seita.5G252800, Seita.9G034300, Seita.2G189300,
Seita.5G052900, Seita.2G202800, Seita.9G063600, Seita.7G001600, Seita.1G372600, Seita.2G383200, Seita.3G403100, Seita.9G264200, Seita.5G011200, Seita.5G299700, Seita.4G258100, Seita.2G124400, Seita.2G411600, Seita.5G404200, Seita.1G054700, Seita.1G372700, Seita.5G466200, Seita.2G052000

Targets with a motif in a conserved element (253):
Seita.9G365000, Seita.2G303300, Seita.9G518400, Seita.5G324100, Seita.7G308100, Seita.5G438200, Seita.1G331000, Seita.5G129000, Seita.6G175100, Seita.6G144200, Seita.3G154800, Seita.7G247600, Seita.7G167100, Seita.9G072600, Seita.7G229300, Seita.2G425000, Seita.9G575000, Seita.4G065700, Seita.5G102800, Seita.6G043500, Seita.7G216300, Seita.9G253900, Seita.2G413500, Seita.9G205100, Seita.3G044600,
Seita.9G487600, Seita.5G129400, Seita.9G451400, Seita.5G289000, Seita.3G044300, Seita.4G281300, Seita.9G399500, Seita.9G438200, Seita.3G155200, Seita.2G131900, Seita.5G301600, Seita.3G044400, Seita.3G166300, Seita.J018300, Seita.9G082000, Seita.9G575400, Seita.2G167000, Seita.4G042900, Seita.2G336700, Seita.6G199900, Seita.1G343700, Seita.9G254900, Seita.2G314400, Seita.9G097700, Seita.1G066100,
Seita.7G277100, Seita.4G072100, Seita.9G178500, Seita.9G520200, Seita.3G043200, Seita.1G278800, Seita.5G454100, Seita.9G270900, Seita.9G550100, Seita.4G081100, Seita.5G285900, Seita.8G100700, Seita.5G466600, Seita.3G069100, Seita.2G001300, Seita.2G200300, Seita.5G202800, Seita.2G019700, Seita.4G257700, Seita.6G047800, Seita.1G236400, Seita.9G208800, Seita.5G211400, Seita.2G388200, Seita.2G298700,
Seita.8G035300, Seita.6G123200, Seita.7G236700, Seita.7G229400, Seita.9G057300, Seita.4G252600, Seita.1G051900, Seita.9G548400, Seita.1G323600, Seita.1G193700, Seita.7G063800, Seita.2G307000, Seita.8G213100, Seita.3G074600, Seita.2G266000, Seita.4G279900, Seita.9G202600, Seita.3G143200, Seita.1G056500, Seita.8G189700, Seita.5G419700, Seita.9G446700, Seita.3G392200, Seita.3G090800, Seita.7G100900,
Seita.3G228700, Seita.9G169400, Seita.3G099300, Seita.5G209000, Seita.1G137800, Seita.4G212900, Seita.2G019800, Seita.9G564500, Seita.4G043000, Seita.3G149700, Seita.5G407300, Seita.1G344400, Seita.5G068000, Seita.9G100900, Seita.7G248700, Seita.5G361000, Seita.9G224600, Seita.9G248800, Seita.1G096900, Seita.5G298000, Seita.9G574900, Seita.7G088800, Seita.3G036100, Seita.3G143300, Seita.3G340400,
Seita.6G123100, Seita.6G017600, Seita.1G265300, Seita.2G400200, Seita.5G059700, Seita.8G216600, Seita.4G207400, Seita.9G436500, Seita.4G029000, Seita.5G283800, Seita.5G320600, Seita.3G023200, Seita.3G327600, Seita.7G234100, Seita.2G400300, Seita.3G159200, Seita.3G271400, Seita.5G427200, Seita.9G124100, Seita.6G141600, Seita.9G449100, Seita.9G055800, Seita.5G112600, Seita.9G352600, Seita.7G237000,
Seita.2G284600, Seita.4G042600, Seita.5G284400, Seita.3G401100, Seita.7G256800, Seita.9G468400, Seita.3G330300, Seita.7G305900, Seita.6G137200, Seita.3G066500, Seita.1G302700, Seita.3G086500, Seita.2G039900, Seita.1G052300, Seita.4G070400, Seita.1G096800, Seita.5G136500, Seita.5G089600, Seita.1G302600, Seita.3G305400, Seita.1G172200, Seita.3G354800, Seita.3G330100, Seita.3G183100, Seita.7G005400,
Seita.2G247600, Seita.2G111300, Seita.4G107900, Seita.9G548500, Seita.5G409500, Seita.2G343800, Seita.1G195900, Seita.1G112200, Seita.6G058500, Seita.7G242500, Seita.9G441700, Seita.5G420400, Seita.5G021000, Seita.7G272400, Seita.2G130700, Seita.5G316500, Seita.5G458200, Seita.3G322100, Seita.1G273000, Seita.8G107100, Seita.7G143400, Seita.7G234200, Seita.8G019700, Seita.4G181600, Seita.5G247400,
Seita.1G329900, Seita.5G340000, Seita.9G438300, Seita.2G170500, Seita.3G240100, Seita.2G183800, Seita.4G059600, Seita.9G107100, Seita.5G224400, Seita.6G196900, Seita.7G088900, Seita.8G045500, Seita.6G083400, Seita.7G076000, Seita.2G417800, Seita.6G219600, Seita.9G314300, Seita.1G000500, Seita.8G000600, Seita.5G378200, Seita.3G162200, Seita.5G324000, Seita.7G093400, Seita.9G410100, Seita.2G314500,
Seita.1G013600, Seita.5G218200, Seita.5G385700, Seita.5G127000, Seita.3G382900, Seita.5G282000, Seita.4G264200, Seita.5G198800, Seita.9G380500, Seita.5G404400, Seita.5G125900, Seita.J025900, Seita.2G357900, Seita.3G146900, Seita.5G316600, Seita.1G201100, Seita.9G118500, Seita.5G156000, Seita.5G276300, Seita.7G101100, Seita.3G316600, Seita.5G170900, Seita.9G560800, Seita.5G431100, Seita.6G051200,
Seita.1G344200, Seita.9G200400, Seita.7G278400
